# Pyrimidine metabolism - Roseibium aggregatum
KEGG pathway ragg00240
Organism: Roseibium aggregatum (Prokaryotes > Bacteria > Alphaproteobacteria > Roseibium)
The steps and any description are KEGG's general ones. This genome's genes are matched to them by orthology.
Class: Metabolism > Nucleotide metabolism

[Pyrimidine degradation, uracil => beta-alanine, thymine => 3-aminoisobutanoate (module M00046, complete in this genome)]
(1) Uracil <=> 5,6-Dihydrouracil. 5,6-Dihydrouracil + NAD+ <=> Uracil + NADH + H+ (R00977, EC 1.3.1.1). Catalysed by dihydropyrimidine dehydrogenase (NAD+) subunit PreT: QUB73_00585; dihydropyrimidine dehydrogenase (NAD+) subunit PreA: preA (QUB73_00590).
(2) 5,6-Dihydrouracil <=> 3-Ureidopropionate. 5,6-Dihydrouracil + H2O <=> 3-Ureidopropionate (R02269, EC 3.5.2.2). Catalysed by dihydropyrimidinase: hydA (QUB73_07960), hydA (QUB73_15245).
(3) 3-Ureidopropionate => beta-Alanine. 3-Ureidopropionate + H2O <=> beta-Alanine + CO2 + Ammonia (R00905, EC 3.5.1.6). Catalysed by beta-ureidopropionase / N-carbamoyl-L-amino-acid hydrolase: QUB73_13020, QUB73_15255.
(4) New starting compound: Thymine <=> (R)-5,6-Dihydrothymine. (R)-5,6-Dihydrothymine + NAD+ <=> Thymine + NADH + H+ (R11026, EC 1.3.1.1). Catalysed by dihydropyrimidine dehydrogenase (NAD+) subunit PreT: QUB73_00585; dihydropyrimidine dehydrogenase (NAD+) subunit PreA: preA.
(5) (R)-5,6-Dihydrothymine <=> (R)-3-Ureidoisobutyrate. (R)-5,6-Dihydrothymine + H2O <=> (R)-3-Ureidoisobutyrate (R03055, EC 3.5.2.2). Catalysed by dihydropyrimidinase: hydA.
(6) (R)-3-Ureidoisobutyrate => (R)-3-Amino-2-methylpropanoate. (R)-3-Ureidoisobutyrate + H2O <=> (R)-3-Amino-2-methylpropanoate + CO2 + Ammonia (R04666, EC 3.5.1.6). Catalysed by beta-ureidopropionase / N-carbamoyl-L-amino-acid hydrolase: QUB73_13020, QUB73_15255.

[Pyrimidine ribonucleotide biosynthesis, UMP => UDP/UTP,CDP/CTP (module M00052, complete in this genome)]
(1) UMP <=> UDP. ATP + UMP <=> ADP + UDP (R00158, EC 2.7.4.22). Catalysed by uridylate kinase: pyrH (QUB73_14585).
(2) UDP <=> UTP. ATP + UDP <=> ADP + UTP (R00156, EC 2.7.4.6). Catalysed by nucleoside-diphosphate kinase: ndk (QUB73_17915).
(3) UTP => CTP. ATP + UTP + Ammonia <=> ADP + Orthophosphate + CTP (R00571, EC 6.3.4.2). Catalysed by CTP synthase: QUB73_15015. Alternatively: ATP + UTP + L-Glutamine + H2O <=> ADP + Orthophosphate + CTP + L-Glutamate (R00573, EC 6.3.4.2). Catalysed by CTP synthase: QUB73_15015.
(4) CTP <=> CDP. ATP + CDP <=> ADP + CTP (R00570, EC 2.7.4.6). Catalysed by nucleoside-diphosphate kinase: ndk.

[De novo pyrimidine biosynthesis, glutamine (+ PRPP) => UMP (module M00051, partly present)]
(1) L-Glutamine => Carbamoyl phosphate. 2 ATP + L-Glutamine + HCO3- + H2O <=> 2 ADP + Orthophosphate + L-Glutamate + Carbamoyl phosphate (R00575, EC 6.3.5.5). Catalysed by carbamoyl-phosphate synthase large subunit: carB (QUB73_08965), QUB73_29920; carbamoyl-phosphate synthase small subunit: carA (QUB73_08980).
(2) Carbamoyl phosphate => N-Carbamoyl-L-aspartate. Carbamoyl phosphate + L-Aspartate <=> Orthophosphate + N-Carbamoyl-L-aspartate (R01397, EC 2.1.3.2). Catalysed by aspartate carbamoyltransferase catalytic subunit: QUB73_17560.
(3) N-Carbamoyl-L-aspartate <=> (S)-Dihydroorotate. (S)-Dihydroorotate + H2O <=> N-Carbamoyl-L-aspartate (R01993, EC 3.5.2.3). Catalysed by dihydroorotase: QUB73_17565, QUB73_22855.
(4) (S)-Dihydroorotate <=> Orotate. (S)-Dihydroorotate + Quinone <=> Orotate + Hydroquinone (R01868, EC 1.3.5.2). Catalysed by dihydroorotate dehydrogenase: QUB73_22175.
(5) Orotate + 5-Phospho-alpha-D-ribose 1-diphosphate <=> Orotidine 5'-phosphate. Orotidine 5'-phosphate + Diphosphate <=> Orotate + 5-Phospho-alpha-D-ribose 1-diphosphate (R01870, EC 2.4.2.10). Catalysed by orotate phosphoribosyltransferase: pyrE (QUB73_18900).
(6) Orotidine 5'-phosphate => UMP. Orotidine 5'-phosphate <=> UMP + CO2 (R00965, EC 4.1.1.23). Catalysed by orotidine-5'-phosphate decarboxylase: pyrF (QUB73_01600).

[Pyrimidine deoxyribonucleotide biosynthesis, UDP => dTTP (module M00938, partly present)]
(1) UDP => dUDP. dUDP + Thioredoxin disulfide + H2O <=> Thioredoxin + UDP (R02018, EC 1.17.4.1). Catalysed by ribonucleoside-diphosphate reductase alpha chain: QUB73_14215.
(2) dUDP <=> dUTP. ATP + dUDP <=> ADP + dUTP (R02331, EC 2.7.4.6). Catalysed by nucleoside-diphosphate kinase: ndk.
(3) dUTP => dUMP. dUTP + H2O <=> dUMP + Diphosphate (R02100, EC 3.6.1.23). Catalysed by dUTP diphosphatase: dut (QUB73_01270).
(4) dUMP => dTMP. dUMP + 5,10-Methylenetetrahydrofolate <=> Dihydrofolate + dTMP (R02101, EC 2.1.1.45). Catalysed by thymidylate synthase: QUB73_09920.
(5) dTMP => dTDP. ATP + dTMP <=> ADP + dTDP (R02094, EC 2.7.4.9). Catalysed by dTMP kinase: tmk (QUB73_15325).
(6) dTDP <=> dTTP. ATP + dTDP <=> ADP + dTTP (R02093, EC 2.7.4.6). Catalysed by nucleoside-diphosphate kinase: ndk.

[Deoxyribonucleotide biosynthesis, ADP/GDP/CDP/UDP => dATP/dGTP/dCTP/dUTP (module M00053, partly present)]
(1) ADP => dADP. dADP + Thioredoxin disulfide + H2O <=> Thioredoxin + ADP (R02017, EC 1.17.4.1). Catalysed by ribonucleoside-diphosphate reductase alpha chain: QUB73_14215.
(2) dADP => dATP. ATP + dADP <=> ADP + dATP (R01137, EC 2.7.4.6). Catalysed by nucleoside-diphosphate kinase: ndk.
(3) New starting compound: GDP => dGDP. dGDP + Thioredoxin disulfide + H2O <=> GDP + Thioredoxin (R02019, EC 1.17.4.1). Catalysed by ribonucleoside-diphosphate reductase alpha chain: QUB73_14215.
(4) dGDP => dGTP. ATP + dGDP <=> ADP + dGTP (R01857, EC 2.7.4.6). Catalysed by nucleoside-diphosphate kinase: ndk.
(5) New starting compound: CDP => dCDP. dCDP + Thioredoxin disulfide + H2O <=> Thioredoxin + CDP (R02024, EC 1.17.4.1). Catalysed by ribonucleoside-diphosphate reductase alpha chain: QUB73_14215.
(6) dCDP <=> dCTP. ATP + dCDP <=> ADP + dCTP (R02326, EC 2.7.4.6). Catalysed by nucleoside-diphosphate kinase: ndk.
(7) New starting compound: UDP => dUDP. Reaction R02018 (QUB73_14215), as in step 1 of module M00938.
(8) dUDP <=> dUTP. Reaction R02331 (ndk), as in step 2 of module M00938.

[Further reactions]
* Uracil => (Z)-3-Ureidoacrylate peracid. Uracil + Reduced FMN + Oxygen <=> (Z)-3-Ureidoacrylate peracid + FMN (R09936, EC 1.14.99.46). Catalysed by flavin reductase: QUB73_12460.
* Uracil => UMP. UMP + Diphosphate <=> Uracil + 5-Phospho-alpha-D-ribose 1-diphosphate (R00966, EC 2.4.2.9). Catalysed by uracil phosphoribosyltransferase: upp (QUB73_24825).
* UMP => Uridine. UMP + H2O <=> Uridine + Orthophosphate (R00963, EC 3.1.3.5). Catalysed by 5'-nucleotidase: QUB73_17835; 5'/3'-nucleotidase: surE (QUB73_15900); 5'-nucleotidase / UDP-sugar diphosphatase: QUB73_20990.
* Uracil <=> Pseudouridine 5'-phosphate. Uracil + D-Ribose 5-phosphate <=> Pseudouridine 5'-phosphate + H2O (R01055, EC 4.2.1.70). Catalysed by pseudouridylate synthase: QUB73_11315.
* dUMP => dUDP. ATP + dUMP <=> ADP + dUDP (R02098, EC 2.7.4.9). Catalysed by dTMP kinase: tmk.
* dUMP => Deoxyuridine. dUMP + H2O <=> Deoxyuridine + Orthophosphate (R02102, EC 3.1.3.5, 3.1.3.89). Catalysed by 5'-nucleotidase: QUB73_17835; 5'/3'-nucleotidase: surE; 5'-nucleotidase: QUB73_22865; 5'-nucleotidase / UDP-sugar diphosphatase: QUB73_20990.
* Deoxyuridine => dUMP. ATP + Deoxyuridine <=> ADP + dUMP (R02099, EC 2.7.1.21). Catalysed by thymidine kinase: QUB73_08500.
* Deoxyuridine <=> Uracil. Deoxyuridine + Orthophosphate <=> Uracil + 2-Deoxy-D-ribose 1-phosphate (R02484, EC 2.4.2.4). Catalysed by thymidine phosphorylase: deoA (QUB73_24850).
* dTMP => Thymidine. dTMP + H2O <=> Thymidine + Orthophosphate (R01569, EC 3.1.3.5, 3.1.3.89). Catalysed by 5'-nucleotidase: QUB73_17835; 5'/3'-nucleotidase: surE; 5'-nucleotidase: QUB73_22865; 5'-nucleotidase / UDP-sugar diphosphatase: QUB73_20990.
* Thymidine => dTMP. ATP + Thymidine <=> ADP + dTMP (R01567, EC 2.7.1.21). Catalysed by thymidine kinase: QUB73_08500.
* Thymidine <=> Thymine + 2-Deoxy-D-ribose 1-phosphate. Thymidine + Orthophosphate <=> Thymine + 2-Deoxy-D-ribose 1-phosphate (R01570, EC 2.4.2.4). Catalysed by thymidine phosphorylase: deoA.
* dTTP => dTMP. dTTP + H2O <=> dTMP + Diphosphate (R11323, EC 3.6.1.9, 3.6.1.-). Catalysed by nucleoside triphosphate diphosphatase: mazG (QUB73_15225); nucleoside triphosphate pyrophosphatase: QUB73_01765, QUB73_21000.
* UTP => UMP. UTP + H2O <=> UMP + Diphosphate (R00662, EC 3.6.1.9, 3.6.1.-). Catalysed by nucleoside triphosphate diphosphatase: mazG; nucleoside triphosphate pyrophosphatase: QUB73_01765, QUB73_21000.
* CTP => CMP. CTP + H2O <=> CMP + Diphosphate (R00515, EC 3.6.1.9, 3.6.1.-). Catalysed by nucleoside triphosphate diphosphatase: mazG; nucleoside triphosphate pyrophosphatase: QUB73_01765, QUB73_21000.
* Cytosine => Uracil. Cytosine + H2O <=> Uracil + Ammonia (R00974, EC 3.5.4.1). Catalysed by cytosine/creatinine deaminase: QUB73_00550, QUB73_08330, QUB73_12990.
* CMP => Cytidine. CMP + H2O <=> Cytidine + Orthophosphate (R00511, EC 3.1.3.5). Catalysed by 5'-nucleotidase: QUB73_17835; 5'/3'-nucleotidase: surE; 5'-nucleotidase / UDP-sugar diphosphatase: QUB73_20990.
* CMP <=> CDP. ATP + CMP <=> ADP + CDP (R00512, EC 2.7.4.25). Catalysed by CMP/dCMP kinase: cmk (QUB73_25655).
* dCMP => dUMP. dCMP + H2O <=> dUMP + Ammonia (R01663, EC 3.5.4.12). Catalysed by dCMP deaminase: QUB73_30830.
* dCMP => Deoxycytidine. dCMP + H2O <=> Deoxycytidine + Orthophosphate (R01664, EC 3.1.3.5, 3.1.3.89). Catalysed by 5'-nucleotidase: QUB73_17835; 5'/3'-nucleotidase: surE; 5'-nucleotidase: QUB73_22865; 5'-nucleotidase / UDP-sugar diphosphatase: QUB73_20990.
* dCMP <=> dCDP. ATP + dCMP <=> ADP + dCDP (R01665, EC 2.7.4.25). Catalysed by CMP/dCMP kinase: cmk.
* 2'-Deoxy-5-hydroxymethylcytidine-5'-diphosphate => 2'-Deoxy-5-hydroxymethylcytidine-5'-triphosphate. 2'-Deoxy-5-hydroxymethylcytidine-5'-diphosphate + ATP <=> 2'-Deoxy-5-hydroxymethylcytidine-5'-triphosphate + ADP (R00139, EC 2.7.4.6). Catalysed by nucleoside-diphosphate kinase: ndk.
* Deoxycytidine => Deoxyuridine. Deoxycytidine + H2O <=> Deoxyuridine + Ammonia (R02485, EC 3.5.4.5). Catalysed by cytidine deaminase: cdd (QUB73_24865).
* dCTP => dUTP. dCTP + H2O <=> dUTP + Ammonia (R02325, EC 3.5.4.13). Catalysed by dCTP deaminase: QUB73_22240.
* Cytidine => Uridine. Cytidine + H2O <=> Uridine + Ammonia (R01878, EC 3.5.4.5). Catalysed by cytidine deaminase: cdd.
* 5-Methylcytosine => Thymine. 5-Methylcytosine + H2O <=> Thymine + Ammonia (R01411, EC 3.5.4.1). Catalysed by cytosine/creatinine deaminase: QUB73_00550, QUB73_08330, QUB73_12990.
* 2',3'-Cyclic UMP => 3'-UMP. 2',3'-Cyclic UMP + H2O <=> 3'-UMP (R03538, EC 3.1.4.16). Catalysed by 2',3'-cyclic-nucleotide 2'-phosphodiesterase / 3'-nucleotidase: QUB73_10830; 2',3'-cyclic-nucleotide 2'-phosphodiesterase: QUB73_05800.
* 3'-UMP => Uridine. 3'-UMP + H2O <=> Uridine + Orthophosphate (R01877, EC 3.1.3.6). Catalysed by 2',3'-cyclic-nucleotide 2'-phosphodiesterase / 3'-nucleotidase: QUB73_10830; 5'/3'-nucleotidase: surE.
* 2',3'-Cyclic CMP => 3'-CMP. 2',3'-Cyclic CMP + H2O <=> 3'-CMP (R03929, EC 3.1.4.16). Catalysed by 2',3'-cyclic-nucleotide 2'-phosphodiesterase / 3'-nucleotidase: QUB73_10830; 2',3'-cyclic-nucleotide 2'-phosphodiesterase: QUB73_05800.
* 3'-CMP => Cytidine. 3'-CMP + H2O <=> Cytidine + Orthophosphate (R02370, EC 3.1.3.6). Catalysed by 2',3'-cyclic-nucleotide 2'-phosphodiesterase / 3'-nucleotidase: QUB73_10830; 5'/3'-nucleotidase: surE.

[Modules complete in this genome]
* Pyrimidine degradation, uracil => beta-alanine, thymine => 3-aminoisobutanoate (M00046)
* Pyrimidine ribonucleotide biosynthesis, UMP => UDP/UTP,CDP/CTP (M00052)
